Methionine Metabolism in Alkalitalea saponilacus SC BZ SP2
Subsystem of EMBL GEMs Alkalitalea saponilacus SC BZ SP2, a genome-scale metabolic model of Alkalitalea saponilacus SC BZ SP2. It holds 17 reactions and 13 genes.
The model file names no subsystems; reactions are grouped by the subsystem or pathway that their identifiers have in BiGG, VMH, KEGG or MetaCyc, so a group may be only a fragment of its pathway.

1. Homoserine O trans acetylase (HSERTA), EC 2.3.1.31
   Acetyl-CoA + L-Homoserine <-> Coenzyme A + O Acetyl L homoserine  (cytosol)
   Genes: WP_079557412.1 or WP_079558078.1

2. O acetylhomoserine  thiol  lyase (AHSERL2), EC 2.5.1.49
   Hydrogen sulfide + O Acetyl L homoserine -> Acetate + H+ + L-Homocysteine  (cytosol)
   Genes: WP_079557092.1 or WP_079558078.1 or WP_079558110.1

3. Adenosylhomocysteinase (AHCi), EC 3.3.1.1
   S-Adenosyl-L-homocysteine + H2O <-> Adenosine + L-Homocysteine  (cytosol)
   Genes: WP_079555925.1

4. Methionine synthase (METS), EC 2.1.1.13
   5-Methyltetrahydrofolate + L-Homocysteine -> H+ + L-Methionine + 5,6,7,8-Tetrahydrofolate  (cytosol)
   Genes: WP_079555881.1

5. Methionine adenosyltransferase (METAT), EC 2.5.1.6
   ATP + H2O + L-Methionine -> S-Adenosyl-L-methionine + Phosphate + Diphosphate  (cytosol)
   Genes: WP_079558652.1

6. Cytosine 5 methyltransferase (CYTOM), EC 2.1.1.37
   S-Adenosyl-L-methionine + Cytosine <-> S-Adenosyl-L-homocysteine + H+ + 5-Methylcytosine  (cytosol)

7. Methionine g lyase (METGL), EC 4.4.1.11
   H2O + L-Methionine -> 2-Oxobutanoate + Ammonium + Methanethiol  (cytosol)
   Genes: WP_079556259.1

8. Methionine oxidation (spontaneous) (METOX1s)
   Hydrogen peroxide + L-Methionine -> H2O + L-Methionine Sulfoxide  (cytosol)
   Genes: none (spontaneous)

9. L-methionine-S-oxide reductase (METSOXR1), EC 1.8.4.14
   L-Methionine Sulfoxide + Reduced thioredoxin -> H2O + L-Methionine + Oxidized thioredoxin  (cytosol)
   Genes: WP_079557944.1 or (WP_079557944.1 and WP_079558572.1) or (WP_079557944.1 and WP_079558857.1)

10. Methionine oxidation 2 (spontaneous) (METOX2s)
   Hydrogen peroxide + L-Methionine -> H2O + L-methionine-R-sulfoxide  (cytosol)
   Genes: none (spontaneous)

11. L-methionine-R-sulfoxide reductase (METSOXR2), EC 1.8.4.14
   L-methionine-R-sulfoxide + Reduced thioredoxin -> H2O + L-Methionine + Oxidized thioredoxin  (cytosol)
   Genes: WP_079557944.1 or WP_079559052.1

12. METS (METS_1), EC 2.1.1.13
   5-Methyltetrahydrofolate + L-Homocysteine -> L-Methionine + 5,6,7,8-Tetrahydrofolate  (cytosol)
   Genes: WP_079555881.1

13. Homoserine O-succinyltransferase (HSST), EC 2.3.1.46
   L-Homoserine + Succinyl-CoA -> Coenzyme A + O-Succinyl-L-homoserine  (cytosol)
   Genes: WP_079557412.1

14. O-succinylhomoserine lyase (L-cysteine) (SHSL1), EC 2.5.1.48
   L-Cysteine + O-Succinyl-L-homoserine -> L-Cystathionine + H+ + Succinate  (cytosol)
   Genes: WP_079557092.1

15. Cystathionine g lyase (CYSTGL), EC 4.4.1.1
   L-Cystathionine + H2O -> 2-Oxobutanoate + L-Cysteine + Ammonium  (cytosol)
   Genes: WP_079556259.1

16. Cystathionine b-lyase (CYSTL), EC 4.4.1.8
   L-Cystathionine + H2O -> L-Homocysteine + Ammonium + Pyruvate  (cytosol)
   Genes: WP_079557936.1

17. O-succinylhomoserine lyase (H2S) (SHSL2r), EC 2.5.1.48
   Hydrogen sulfide + O-Succinyl-L-homoserine -> H+ + L-Homocysteine + Succinate  (cytosol)
   Genes: WP_079558078.1

Genes: WP_079555925.1, WP_079557092.1, WP_079558078.1, WP_079558110.1, WP_079556259.1, WP_079557936.1, WP_079557412.1, WP_079558652.1, WP_079555881.1, WP_079557944.1, WP_079558572.1, WP_079558857.1, WP_079559052.1